Oxidative phosphorylation in Buthus occitanus mardochei

Class: Energy metabolism. Proteins placed by automatic annotation (unreviewed entries).

Member: cytochrome-c oxidase (EC 7.1.1.9). Genes: COI (Q85A40)
  4 Fe(II)-[cytochrome c] + O2 + 8 H(+)(in) = 4 Fe(III)-[cytochrome c] + 2 H2O + 4 H(+)(out) [RHEA:11436]
